# Fanconi anemia pathway - Bos mutus (wild yak)
KEGG pathway bom03460
Organism: Bos mutus (wild yak) (Eukaryotes > Animals > Mammals > Artiodactyla)
Projected from a reference pathway through KEGG orthologs, so not all of it need apply to this organism.
Class: Genetic Information Processing > Replication and repair

Interactions and regulation (reference wiring, genes placed by orthology)
  Key: -> activation, -| inhibition, => induced expression, =| repressed expression, --- binding, -+- dissociation, ..> indirect effect, -/- lost interaction, ... state change.
  The complex of ATRIP + ATR phosphorylates FANCM, FANCA, FANCG and FANCI
  FANCM --- FAAP24; CENPS/CENPX
  FAAP24 --- TELO2
  TELO2 -> ATR
  ATR phosphorylates BRCA1
  the complex of USP1 + WDR48 -| FANCL
  The complex of FANCM + FANCG + FANCL + FAAP100 + FANCA + FANCB + UBE2T + CENPS/CENPX + FANCC + FAAP24 + HES1 + FANCE + FANCF ubiquitinates FANCI and FANCD2
  FANCD2 -> BRCA2; FAN1
  BRCA2 -> RAD51
  FAN1 -> the complex of MLH1 + PMS2
  the complex of BLM + RMI1 + TOP3A/TOP3B --- FANCM; RPA1 group (RPA1, RPA2, RPA3, RPA4, 102276449 [RFA2])
  BRIP1 --- the complex of PALB2 + BRCA2
  BRIP1 -> the complex of MLH1 + PMS2
  the complex of PALB2 + BRCA2 -> RAD51C

Genes
  REV3L (102285311): REV3 like, DNA directed polymerase zeta catalytic subunit [K02350; EC 2.7.7.7]
  TOP3A (102274330): topoisomerase (DNA) III alpha [K03165; EC 5.6.2.1]
  TOP3B (102284364): topoisomerase (DNA) III beta [K03165; EC 5.6.2.1]
  POLH (102279938): DNA polymerase eta [K03509; EC 2.7.7.7]
  POLI (102282471): DNA polymerase iota [K03510; EC 2.7.7.7]
  POLK (102269608): DNA polymerase kappa isoform X1 [K03511; EC 2.7.7.7]
  REV1 (102268964): DNA repair protein REV1 [K03515; EC 2.7.7.-]
  RAD51 (102277254): DNA repair protein RAD51 homolog 1 [K04482]
  HES1 (102264508): hairy and enhancer of split 1 [K06054]
  ATR (102268491): serine/threonine-protein kinase ATR [K06640; EC 2.7.11.1]
  RPA1 (102283255): replication protein A 70 kDa DNA-binding subunit [K07466]
  MLH1 (102287479): DNA mismatch repair protein MLH1 [K08734]
  BRCA2 (102276437): breast cancer type 2 susceptibility protein isoform X1 [K08775]
  MUS81 (102277107): crossover junction endonuclease MUS81 [K08991; EC 3.1.22.-]
  SLX4 (102288395): structure-specific endonuclease subunit SLX4 (BTB/POZ domain-containing protein 12) [K10484]
  BRCA1 (102266344): breast cancer type 1 susceptibility protein isoform X5 [K10605; EC 2.3.2.27]
  FANCL (102265284): Fanconi anemia complementation group L [K10606; EC 2.3.2.27]
  102276449: LOW QUALITY PROTEIN: replication protein A 32 kDa subunit [K10739]
  RPA2 (102279643): replication protein A 32 kDa subunit [K10739]
  RPA3 (102275812): replication protein A 14 kDa subunit isoform X1 [K10740]
  RPA4 (102286867): LOW QUALITY PROTEIN: replication protein A 30 kDa subunit [K10741]
  ERCC4 (102264330): DNA repair endonuclease XPF [K10848; EC 3.1.-.-]
  ERCC1 (102279664): DNA excision repair protein ERCC-1 [K10849]
  PMS2 (102268732): DNA mismatch repair protein PMS2 [K10858]
  RAD51C (102265440): RAD51-like protein 2 [K10870]
  EME2 (102272611): crossover junction endonuclease EME2 [K10883]
  FANCA (102265587): fanconi anemia group A protein [K10888]
  FANCB (102280517): fanconi anemia group B protein [K10889]
  FANCC (102283917): fanconi anemia group C protein [K10890]
  FANCD2 (102265761): fanconi anemia group D2 protein [K10891]
  FANCE (102282436): fanconi anemia group E protein [K10892]
  FANCF (102274545): fanconi anemia group F protein [K10893]
  FANCG (102271917): fanconi anemia group G protein [K10894]
  FANCI (102270839): fanconi anemia group I protein [K10895]
  FANCM (102278142): fanconi anemia group M protein [K10896]
  PALB2 (102271608): partner and localizer of BRCA2 [K10897]
  FAAP24 (102286763): fanconi anemia-associated protein [K10898]
  BLM (102281850): Bloom syndrome RecQ like helicase [K10901; EC 5.6.2.4]
  ATRIP (102270833): ATR interacting protein [K10905]
  RMI1 (102278439): RecQ-mediated genome instability protein 1 [K10990]
  FAAP100 (102265744): fanconi anemia core complex 100 kDa subunit [K10993]
  TELO2 (102285569): telomere length regulation protein TEL2 homolog isoform X1 [K11137]
  CENPS (102271338): centromere protein S [K11511]
  USP1 (102275237): ubiquitin specific peptidase 1 [K11832; EC 3.4.19.12]
  UBE2T (102285264): ubiquitin conjugating enzyme E2 T [K13960; EC 2.3.2.23]
  SLX1A (102281053): structure-specific endonuclease subunit SLX1 [K15078; EC 3.6.1.-]
  CENPX (102279684): centromere protein X [K15360]
  WDR48 (102277902): WD repeat-containing protein 48 [K15361]
  BRIP1 (102269436): BRCA1 interacting protein C-terminal helicase 1 [K15362; EC 5.6.2.3]
  FAN1 (102281537): FANCD2 and FANCI associated nuclease 1 [K15363; EC 3.1.21.-, 3.1.4.1]
  POLN (102287041): DNA polymerase nu [K16618; EC 2.7.7.7]
